Organism: Rhodanobacter denitrificans. Proteins placed by automatic annotation (unreviewed entries).

Sub-pathway: chorismate from D-erythrose 4-phosphate and phosphoenolpyruvate
Step 1 of 7: 3-deoxy-7-phosphoheptulonate synthase (EC 2.5.1.54). Genes: R2APBS1_1140 (M4NC94), DEO45_04985 (A0A368KGW6)
  D-erythrose 4-phosphate + phosphoenolpyruvate + H2O = 7-phospho-2-dehydro-3-deoxy-D-arabino-heptonate + phosphate [RHEA:14717]
Step 2 of 7: 3-dehydroquinate synthase (EC 4.2.3.4). Genes: aroB (R2APBS1_0837, M4NBH9), aroB (DEO45_13640, A0A368KB62)
  7-phospho-2-dehydro-3-deoxy-D-arabino-heptonate = 3-dehydroquinate + phosphate [RHEA:21968]
Step 3 of 7: 3-dehydroquinate dehydratase (EC 4.2.1.10). Genes: aroQ (R2APBS1_0341, I4WHL5), aroQ (DEO45_12080, A0A368KDZ0)
  3-dehydroquinate = 3-dehydroshikimate + H2O [RHEA:21096]
Step 4 of 7: shikimate dehydrogenase (NADP(+)) (EC 1.1.1.25). Genes: aroE (R2APBS1_3941, M4NU95), aroE (DEO45_00300, A0A368KKF0)
  shikimate + NADP(+) = 3-dehydroshikimate + NADPH + H(+) [RHEA:17737]
Step 5 of 7: shikimate kinase (EC 2.7.1.71). Genes: aroK (R2APBS1_0838, M4NJQ9), aroK (DEO45_13635, A0A368KAY5)
  shikimate + ATP = 3-phosphoshikimate + ADP + H(+) [RHEA:13121]
Step 6 of 7: 3-phosphoshikimate 1-carboxyvinyltransferase (EC 2.5.1.19). Genes: aroA (R2APBS1_1615, M4NDF4), aroA (DEO45_09060, A0A368KED6)
  3-phosphoshikimate + phosphoenolpyruvate = 5-O-(1-carboxyvinyl)-3-phosphoshikimate + phosphate [RHEA:21256]
Step 7 of 7: chorismate synthase (EC 4.2.3.5). Genes: aroC (R2APBS1_1341, M4NEW0), aroC (DEO45_07755, A0A368KDI4)
  5-O-(1-carboxyvinyl)-3-phosphoshikimate = chorismate + phosphate [RHEA:21020]

Pathway: chorismate biosynthesis (metabolic intermediate biosynthesis) in Rhodanobacter denitrificans.
